Agmatine biosynthesis in Metallosphaera yellowstonensis MK1

Class: Amine and polyamine biosynthesis. Proteins placed by automatic annotation (unreviewed entries).

Sub-pathway: agmatine from L-arginine
Step 1 of 1: arginine decarboxylase (EC 4.1.1.19). Genes: MetMK1DRAFT_00027600 (H2C856)
  L-arginine + H(+) = agmatine + CO2 [RHEA:17641]
